GDP-alpha-D-mannose biosynthesis in Aspergillus leporis

Class: Nucleotide-sugar biosynthesis. Proteins placed by automatic annotation (unreviewed entries).

Sub-pathway: alpha-D-mannose 1-phosphate from D-fructose 6-phosphate
Step 1 of 2: mannose-6-phosphate isomerase (EC 5.3.1.8). Genes: BDV29DRAFT_181381 (A0A5N5WQZ9), BDV29DRAFT_140716 (A0A5N5WX76)
  D-mannose 6-phosphate = D-fructose 6-phosphate [RHEA:12356]
Step 2 of 2: phosphomannomutase (EC 5.4.2.8). Genes: BDV29DRAFT_194245 (A0A5N5WSP5)
  alpha-D-mannose 1-phosphate = D-mannose 6-phosphate [RHEA:11140]

Sub-pathway: GDP-alpha-D-mannose from alpha-D-mannose 1-phosphate (GTP route)
Step 1 of 1: mannose-1-phosphate guanylyltransferase (EC 2.7.7.13). Genes: BDV29DRAFT_180138 (A0A5N5WT23)
  alpha-D-mannose 1-phosphate + GTP + H(+) = GDP-alpha-D-mannose + diphosphate [RHEA:15229]
